Phosphatidylglycerol biosynthesis in Comamonas piscis

Class: Phospholipid metabolism. Proteins placed by automatic annotation (unreviewed entries).

Sub-pathway: phosphatidylglycerol from CDP-diacylglycerol
Step 2 of 2: phosphatidylglycerophosphatase (EC 3.1.3.27). Genes: HS961_23090 (A0A7G5ENA6)
  a 1,2-diacyl-sn-glycero-3-phospho-(1'-sn-glycero-3'-phosphate) + H2O = a 1,2-diacyl-sn-glycero-3-phospho-(1'-sn-glycerol) + phosphate [RHEA:33751]
